# Cationic antimicrobial peptide (CAMP) resistance - Streptomyces phaeolivaceus
KEGG pathway sphv01503
Organism: Streptomyces phaeolivaceus (Prokaryotes > Bacteria > Actinomycetota > Streptomyces)
Projected from a reference pathway through KEGG orthologs, so not all of it need apply to this organism.
Class: Human Diseases > Drug resistance: antimicrobial

Cationic antimicrobial peptides (CAMPs) play an important role in host defense against microbial infection and are key components of the innate immune response. These are found among all classes of life ranging from prokaryotes to humans. In addition to the natural peptides, thousands of synthetic variants have been produced. CAMPs weaken the integrity of the bacterial inner and outer membranes and subsequently kill bacterial cells. On the other hand, bacteria have developed a number of mechanisms against CAMPs. These resistance mechanisms include decreased affinity to CAMPs by substitution of anionic cell surface constituents with cationic molecules; biosynthesis and crosslinking of cell envelope components; external trapping mechanisms that bind or neutralize the CAMPs by direct secretion of proteins, or the release of CAMPs binding molecules from the host cell surface; membrane efflux pumps; and production of peptidases.

Genes
- F9278_12160: N-acetylmuramoyl-L-alanine amidase [K01448; EC 3.5.1.28]
- F9278_24265: peptidylprolyl isomerase [K03767; EC 5.2.1.8]
